Glycolysis / Gluconeogenesis in Citromicrobium bathyomarinum JL354
Subsystem of EMBL GEMs Citromicrobium bathyomarinum JL354, a genome-scale metabolic model of Citromicrobium bathyomarinum JL354. It holds 18 reactions and 16 genes.
The model file names no subsystems; reactions are grouped by the subsystem or pathway that their identifiers have in BiGG, VMH, KEGG or MetaCyc, so a group may be only a fragment of its pathway.

reaction | equation | compartment | EC | gene rule | PMID
Enolase | D-Glycerate 2-phosphate <-> H2O + Phosphoenolpyruvate | cytosol | 4.2.1.11 | eno [WP_010237927_1] | -
Pyruvate kinase | ADP + H+ + Phosphoenolpyruvate -> ATP + Pyruvate | cytosol | 2.7.1.40 | pyk [WP_010233157_1] or fabF [WP_010239368_1] | -
Pyruvate-ferredoxin oxidoreductase | CoA + Pyruvate + 2 Oxidized ferredoxin -> Acetyl-CoA + CO2 + H+ + 2 Reduced ferredoxin | cytosol | 1.2.7.1, 1.2.7.11 | - | -
Fructose-bisphosphate aldolase | D-Fructose 1,6-bisphosphate <-> Dihydroxyacetone phosphate + Glyceraldehyde 3-phosphate | cytosol | 4.1.2.13 | MMEL_RS0109995 [WP_010237755_1] | -
Triose-phosphate isomerase | Dihydroxyacetone phosphate <-> Glyceraldehyde 3-phosphate | cytosol | 5.3.1.1 | tpiA [WP_010237624_1] | -
Glyceraldehyde-3-phosphate dehydrogenase | Glyceraldehyde 3-phosphate + NAD+ + Phosphate <-> 3-Phospho-D-glyceroyl phosphate + H+ + NADH | cytosol | 1.2.1.59 | gap [WP_010237747_1] | -
Glyceraldehyde-3-phosphate dehydrogenase (NAD(P)+) (phosphorylating) | 3-Phospho-D-glyceroyl phosphate + H+ + NADPH -> Glyceraldehyde 3-phosphate + NADP+ + Phosphate | cytosol | 1.2.1.59 | gap [WP_010237747_1] | -
Phosphoglycerate kinase | 3-Phospho-D-glycerate + ATP <-> 3-Phospho-D-glyceroyl phosphate + ADP | cytosol | 2.7.2.3 | tpiA [WP_010237624_1] | -
Fructose-bisphosphatase | D-Fructose 1,6-bisphosphate + H2O -> D-Fructose 6-phosphate + Phosphate | cytosol | 3.1.3.11 | MMEL_RS0105080 [WP_010235563_1] or glpX [WP_010239687_1] | -
Glucose 6 phosphate isomerase | Beta D glucose 6 phosphate <-> D-Fructose 6-phosphate | cytosol | 5.3.1.9 | pgi [WP_010237240_1] | -
Glucose-6-phosphate isomerase | D-Glucose 6-phosphate <-> D-Fructose 6-phosphate | cytosol | 5.3.1.9 | pgi [WP_010237240_1] | -
Glycine-cleavage complex | NAD+ + Dihydrolipolprotein -> H+ + NADH + Lipoylprotein | cytosol | 1.8.1.4 | MMEL_RS0104395 [WP_010235255_1] or MMEL_RS0100625 [WP_029140203_1] | -
Hexokinase (D-glucose:ATP) | ATP + D-Glucose -> ADP + D-Glucose 6-phosphate + H+ | cytosol | 2.7.1.2 | glk [WP_010234999_1] | -
PEPCK re | GTP + Oxaloacetate -> CO2 + GDP + Phosphoenolpyruvate | cytosol | 4.1.1.32 | MMEL_RS0112490 [WP_010238702_1] | -
Phosphoglycerate mutase | D-Glycerate 2-phosphate <-> 3-Phospho-D-glycerate | cytosol | 5.4.2.12 | MMEL_RS0105890 [WP_010235946_1] or gpmA [WP_010239611_1] | -
Glycogen phosphorylase | Glycogen + Phosphate -> D-Glucose 1-phosphate | cytosol | - | - | -
Glucose-1-phosphate adenylyltransferase | ATP + D-Glucose 1-phosphate + H+ -> ADPglucose + Diphosphate | cytosol | 2.7.7.27 | galU [WP_010233313_1] | -
Glycogen synthase (ADPGlc) | ADPglucose -> ADP + Glycogen + H+ | cytosol | 2.4.1.21 | - | -